1,6-anhydro-N-acetylmuramate degradation in Clostridium vincentii

Class: Amino-sugar metabolism. Proteins placed by automatic annotation (unreviewed entries).

Member: anhydro-N-acetylmuramic acid kinase (EC 2.7.1.170). Genes: anmK (CLVI_22760, A0A2T0BD98)
  1,6-anhydro-N-acetyl-beta-muramate + ATP + H2O = N-acetyl-D-muramate 6-phosphate + ADP + H(+) [RHEA:24952]
